Protein biosynthesis > organelle machinery > translation initiation > methionyl-tRNA formyltransferase
Carpinus fangiana, MapMan bin assignment (PLAZA 5.0)

Identifier: 17.7.3.1
Parent bin: Protein biosynthesis > organelle machinery > translation initiation

Genes assigned to this bin (1):
- Cfa007858
